MapMan bin: Photosynthesis > photophosphorylation > photosystem II > repair and reassembly cycle > stabilizing factor (ELIP)
Species: Micromonas commoda
Database: MapMan bin assignment (PLAZA 5.0)
Identifier: 1.1.1.4.3
Parent bin: Photosynthesis > photophosphorylation > photosystem II > repair and reassembly cycle

Genes assigned to this bin (7):
MCO03G590, MCO07G312, MCO10G318, MCO12G244, MCO13G148, MCO13G194, MCO16G238
